Pathway: Ubiquinone and other terpenoid-quinone biosynthesis - Micromonospora sagamiensis
KEGG pathway msag00130
Organism: Micromonospora sagamiensis (Prokaryotes > Bacteria > Actinomycetota > Micromonospora)
Genes are placed on KEGG's reference pathway by orthology. The organism may not use every step.
Class: Metabolism > Metabolism of cofactors and vitamins

[Menaquinone biosynthesis, futalosine pathway (module M00930, complete in this genome)]
1) Chorismate => 3-[(1-Carboxyvinyl)oxy]benzoate. Chorismate <=> 3-[(1-Carboxyvinyl)oxy]benzoate + H2O (R10666, EC 4.2.1.151). Catalysed by chorismate dehydratase: mqnA (GCM10017556_29430).
2) 3-[(1-Carboxyvinyl)oxy]benzoate => 6-Amino-6-deoxyfutalosine. S-Adenosyl-L-methionine + 3-[(1-Carboxyvinyl)oxy]benzoate + H2O <=> 6-Amino-6-deoxyfutalosine + L-Methionine + HCO3- (R10667, EC 2.5.1.120). Catalysed by aminodeoxyfutalosine synthase: mqnE (GCM10017556_29290).
3) 6-Amino-6-deoxyfutalosine => Futalosine. 6-Amino-6-deoxyfutalosine + H2O <=> Futalosine + Ammonia (R10695, EC 3.5.4.40). Catalysed by aminodeoxyfutalosine deaminase: GCM10017556_45910.
4) Futalosine => Dehypoxanthine futalosine. Futalosine + H2O <=> Dehypoxanthine futalosine + Hypoxanthine (R08587, EC 3.2.2.26). Catalysed by futalosine hydrolase: GCM10017556_30740.
5) Dehypoxanthine futalosine => Cyclic dehypoxanthine futalosine. Dehypoxanthine futalosine + S-Adenosyl-L-methionine <=> Cyclic dehypoxanthine futalosine + 5'-Deoxyadenosine + L-Methionine (R08588, EC 1.21.98.1). Catalysed by cyclic dehypoxanthinyl futalosine synthase: mqnC (GCM10017556_29550).
6) Cyclic dehypoxanthine futalosine => 1,4-Dihydroxy-6-naphthoate. Cyclic dehypoxanthine futalosine <=> 1,4-Dihydroxy-6-naphthoate + Glycerone (R08589, EC 4.1.99.29). Catalysed by 5,8-dihydroxy-2-naphthoate synthase: mqnD (GCM10017556_30720).

[Ubiquinone biosynthesis, prokaryotes, chorismate (+ polyprenyl-PP) => ubiquinol (module M00117, partly present)]
1) Chorismate <=> 4-Hydroxybenzoate. Reaction R01302. No gene is listed for this step.
2) 4-Hydroxybenzoate + all-trans-Polyprenyl diphosphate => 4-Hydroxy-3-polyprenylbenzoate. all-trans-Polyprenyl diphosphate + 4-Hydroxybenzoate <=> 4-Hydroxy-3-polyprenylbenzoate + Diphosphate (R05000, EC 2.5.1.39). Catalysed by 4-hydroxybenzoate polyprenyltransferase: ubiA (GCM10017556_29150).
3) 4-Hydroxy-3-polyprenylbenzoate => 2-Polyprenylphenol. 2-Polyprenylphenol + CO2 <=> 4-Hydroxy-3-polyprenylbenzoate (R04985, EC 4.1.1.98). Catalysed by 4-hydroxy-3-polyprenylbenzoate decarboxylase: GCM10017556_29140; flavin prenyltransferase: ubiX (GCM10017556_29170).
4) 2-Polyprenylphenol => 2-Polyprenyl-6-hydroxyphenol. Reaction R08768. No gene is listed for this step.
5) 2-Polyprenyl-6-hydroxyphenol => 2-Polyprenyl-6-methoxyphenol. 2-Polyprenyl-6-hydroxyphenol + S-Adenosyl-L-methionine <=> 2-Polyprenyl-6-methoxyphenol + S-Adenosyl-L-homocysteine (R08769, EC 2.1.1.222). Catalysed by 2-polyprenyl-6-hydroxyphenyl methylase / 3-demethylubiquinone-9 3-methyltransferase: ubiG (GCM10017556_10000), ubiG (GCM10017556_20900).
6) 2-Polyprenyl-6-methoxyphenol => 2-Methoxy-6-all-trans-polyprenyl-1,4-benzoquinol. Reaction R12658. No gene is listed for this step.
7) 2-Methoxy-6-all-trans-polyprenyl-1,4-benzoquinol => 5-Methoxy-2-methyl-3-(all-trans-polyprenyl)benzene-1,4-diol. S-Adenosyl-L-methionine + 2-Methoxy-6-all-trans-polyprenyl-1,4-benzoquinol <=> S-Adenosyl-L-homocysteine + 5-Methoxy-2-methyl-3-(all-trans-polyprenyl)benzene-1,4-diol (R09737, EC 2.1.1.201). Catalysed by demethylmenaquinone methyltransferase / 2-methoxy-6-polyprenyl-1,4-benzoquinol methylase: menG (GCM10017556_29580).
8) 5-Methoxy-2-methyl-3-(all-trans-polyprenyl)benzene-1,4-diol => 3-Demethylubiquinol. Reaction R12067. No gene is listed for this step.
9) 3-Demethylubiquinol => Ubiquinol. S-Adenosyl-L-methionine + 3-Demethylubiquinol <=> S-Adenosyl-L-homocysteine + Ubiquinol (R12657, EC 2.1.1.64). Catalysed by 2-polyprenyl-6-hydroxyphenyl methylase / 3-demethylubiquinone-9 3-methyltransferase: ubiG.

[Further reactions]
- gamma-Tocopherol => alpha-Tocopherol. S-Adenosyl-L-methionine + gamma-Tocopherol <=> S-Adenosyl-L-homocysteine + alpha-Tocopherol (R07236, EC 2.1.1.95). Catalysed by tocopherol O-methyltransferase: GCM10017556_09930.
- delta-Tocopherol => beta-Tocopherol. delta-Tocopherol + S-Adenosyl-L-methionine <=> beta-Tocopherol + S-Adenosyl-L-homocysteine (R07504, EC 2.1.1.95). Catalysed by tocopherol O-methyltransferase: GCM10017556_09930.
- gamma-Tocotrienol => alpha-Tocotrienol. S-Adenosyl-L-methionine + gamma-Tocotrienol <=> S-Adenosyl-L-homocysteine + alpha-Tocotrienol (R10491, EC 2.1.1.95). Catalysed by tocopherol O-methyltransferase: GCM10017556_09930.
- delta-Tocotrienol => beta-Tocotrienol. S-Adenosyl-L-methionine + delta-Tocotrienol <=> S-Adenosyl-L-homocysteine + beta-Tocotrienol (R10492, EC 2.1.1.95). Catalysed by tocopherol O-methyltransferase: GCM10017556_09930.
- (1R,6R)-6-Hydroxy-2-succinylcyclohexa-2,4-diene-1-carboxylate => 2-Succinylbenzoate. 2-Succinylbenzoate + H2O <=> (1R,6R)-6-Hydroxy-2-succinylcyclohexa-2,4-diene-1-carboxylate (R04031, EC 4.2.1.113). Catalysed by o-succinylbenzoate synthase: menC (GCM10017556_00230), menC (GCM10017556_52700).
- 1,4-Dihydroxy-2-naphthoyl-CoA => 1,4-Dihydroxy-2-naphthoate. 1,4-Dihydroxy-2-naphthoyl-CoA + H2O <=> 1,4-Dihydroxy-2-naphthoate + CoA (R07262, EC 3.1.2.28). Catalysed by 1,4-dihydroxy-2-naphthoyl-CoA hydrolase: GCM10017556_47450.
- Demethylmenaquinol => Menaquinol. Demethylmenaquinol + S-Adenosyl-L-methionine <=> Menaquinol + S-Adenosyl-L-homocysteine (R09736, EC 2.1.1.163). Catalysed by demethylmenaquinone methyltransferase / 2-methoxy-6-polyprenyl-1,4-benzoquinol methylase: menG.
- Phylloquinone => Phylloquinol. Phylloquinone + NADH + H+ <=> Phylloquinol + NAD+ (R03816, EC 1.6.5.2). Catalysed by NAD(P)H dehydrogenase (quinone): wrbA (GCM10017556_03710); NAD(P)H dehydrogenase (quinone): GCM10017556_17980.
- Menaquinone => Menaquinol. Menaquinone + H+ + NADH <=> Menaquinol + NAD+ (R02964, EC 1.6.5.2). Catalysed by NAD(P)H dehydrogenase (quinone): wrbA; NAD(P)H dehydrogenase (quinone): GCM10017556_17980.
- 3-(4-Hydroxyphenyl)pyruvate => Homogentisate. 3-(4-Hydroxyphenyl)pyruvate + Oxygen <=> Homogentisate + CO2 (R02521, EC 1.13.11.27). Catalysed by 4-hydroxyphenylpyruvate dioxygenase: GCM10017556_20720.
- 2-Polyprenyl-6-methoxy-1,4-benzoquinone + S-Adenosyl-L-methionine <=> 2-Polyprenyl-3-methyl-6-methoxy-1,4-benzoquinone + S-Adenosyl-L-homocysteine (R08774). Catalysed by demethylmenaquinone methyltransferase / 2-methoxy-6-polyprenyl-1,4-benzoquinol methylase: menG.

[Modules complete in this genome]
- Menaquinone biosynthesis, futalosine pathway (M00930)
